Organism: Chlamydomonas reinhardtii
Source: MapMan bin assignment (MapMan 3, JGI v5.5)

Signal transduction (2):
CHLRE_02g095102v5 CHLRE_10g462300v5

MapMan bin: cell > vesicle transport;hormone metabolism > auxin
Parent bin: cell > vesicle transport;hormone metabolism
Child terms with annotated genes: cell > vesicle transport;hormone metabolism > auxin > signal transduction (2)
